Organism: Lonicera japonica
Source: MapMan bin assignment (PLAZA 5.0)

Genes assigned to this bin (4):
Lj1A101G43 Lj1A882T68 Lj2A1117G16 Lj8A132T60

MapMan bin: Cytoskeleton organisation > microfilament network > actin polymerisation > fimbrin actin-crosslinking factor
Identifier: 20.2.2.4
Parent bin: Cytoskeleton organisation > microfilament network > actin polymerisation
